Proline biosynthesis in Oleiphilus messinensis ME102

Genome GCF_002162375.1 (Gammaproteobacteria); 3 of 4 orthologous groups present.

- ProB, Glutamate 5-kinase (COG0263; EC 2.7.2.11): OLMES_RS04010 (WP_087460071.1, 383 aa)
  L-glutamate + ATP = L-glutamyl 5-phosphate + ADP
- ProA, Gamma-glutamyl phosphate reductase (COG0014; EC 1.2.1.41): OLMES_RS20445 (WP_087464594.1, 417 aa)
  L-glutamate 5-semialdehyde + phosphate + NADP(+) = L-glutamyl 5-phosphate + NADPH + H(+)
- ProC, Pyrroline-5-carboxylate reductase (COG0345; EC 1.5.1.2): OLMES_RS04660 (WP_087460183.1, 274 aa)
  (1) L-proline + NAD(+) = (S)-1-pyrroline-5-carboxylate + NADH + 2 H(+). (2) L-proline + NADP(+) = (S)-1-pyrroline-5-carboxylate + NADPH + 2 H(+)
Not found in this genome: OCDMu (COG2423)
